Pathway: Butanoate metabolism - Lysinibacillus varians
KEGG pathway lgy00650
Organism: Lysinibacillus varians (Prokaryotes > Bacteria > Bacilli > Lysinibacillus)
The steps and any description are KEGG's general ones. This genome's genes are matched to them by orthology.
Class: Metabolism > Carbohydrate metabolism

Ketone body biosynthesis, acetyl-CoA => acetoacetate/3-hydroxybutyrate/acetone (module M00088, partly present)
Step 1: Acetyl-CoA <=> Acetoacetyl-CoA. 2 Acetyl-CoA <=> CoA + Acetoacetyl-CoA (R00238, EC 2.3.1.9). Catalysed by acetyl-CoA C-acetyltransferase: T479_02640, T479_06080.
Step 2: Acetoacetyl-CoA + Acetyl-CoA => (S)-3-Hydroxy-3-methylglutaryl-CoA. Reaction R01978. No gene is listed for this step.
Step 3: (S)-3-Hydroxy-3-methylglutaryl-CoA => Acetoacetate + Acetyl-CoA. (S)-3-Hydroxy-3-methylglutaryl-CoA <=> Acetyl-CoA + Acetoacetate (R01360, EC 4.1.3.4). Catalysed by hydroxymethylglutaryl-CoA lyase: T479_02240.
Step 4: Acetoacetate <=> (R)-3-Hydroxybutanoate. (R)-3-Hydroxybutanoate + NAD+ <=> Acetoacetate + NADH + H+ (R01361, EC 1.1.1.30). Catalysed by 3-hydroxybutyrate dehydrogenase: T479_03950.
Step 5: From the product of step 3: Acetoacetate => Acetone. Reaction R01366. No gene is listed for this step.

Further reactions
  Acetoacetate <=> Acetoacetyl-CoA. Succinyl-CoA + Acetoacetate <=> Succinate + Acetoacetyl-CoA (R00410, EC 2.8.3.5). Catalysed by 3-oxoacid CoA-transferase subunit A: T479_01375; 3-oxoacid CoA-transferase subunit B: T479_01380.
  Propan-2-ol <=> Acetone. Propan-2-ol + NAD+ <=> Acetone + NADH + H+ (R10703, EC 1.1.1.-). Catalysed by alcohol dehydrogenase: T479_02140.
  Succinate <=> Fumarate. Quinone + Succinate <=> Hydroquinone + Fumarate (R02164, EC 1.3.5.1). Catalysed by succinate dehydrogenase flavoprotein subunit: sdhA (T479_17145); succinate dehydrogenase iron-sulfur subunit: T479_17140; succinate dehydrogenase cytochrome b subunit: T479_17150; succinate dehydrogenase membrane anchor subunit: T479_02990.
  (R)-Malate <=> Pyruvate. (R)-Malate + NAD+ <=> Pyruvate + CO2 + NADH + H+ (R00215, EC 1.1.1.83). Catalysed by tartrate dehydrogenase/decarboxylase / D-malate dehydrogenase: T479_04370, T479_08860.
  Pyruvate => (S)-2-Acetolactate. (S)-2-Acetolactate + CO2 <=> 2 Pyruvate (R00226, EC 2.2.1.6). Catalysed by acetolactate synthase I/II/III large subunit: T479_13675; acetolactate synthase I/III small subunit: T479_13670.
  (R)-Acetoin <=> (R,R)-Butane-2,3-diol. (R,R)-Butane-2,3-diol + NAD+ <=> (R)-Acetoin + NADH + H+ (R02946, EC 1.1.1.4). Catalysed by (R,R)-butanediol dehydrogenase / meso-butanediol dehydrogenase / diacetyl reductase: T479_10295, T479_15000.
  Diacetyl => (R)-Acetoin. (R)-Acetoin + NAD+ <=> Diacetyl + NADH + H+ (R02855, EC 1.1.1.303). Catalysed by (R,R)-butanediol dehydrogenase / meso-butanediol dehydrogenase / diacetyl reductase: T479_10295, T479_15000.
  Pyruvate => Acetyl-CoA. 2 Reduced ferredoxin + Acetyl-CoA + CO2 + 2 H+ <=> 2 Oxidized ferredoxin + Pyruvate + CoA (R01196, EC 1.2.7.11). Catalysed by 2-oxoglutarate/2-oxoacid ferredoxin oxidoreductase subunit alpha: T479_05500; 2-oxoglutarate/2-oxoacid ferredoxin oxidoreductase subunit beta: T479_05505.
  Butanal => Butanoyl-CoA. Butanal + CoA + NAD+ <=> Butanoyl-CoA + NADH + H+ (R01172, EC 1.2.1.10, 1.2.1.87). Catalysed by acetaldehyde dehydrogenase (acetylating): T479_08275; acetaldehyde/propanal dehydrogenase: T479_19650.
  Butanoyl-CoA => Crotonoyl-CoA. Butanoyl-CoA + FAD <=> FADH2 + Crotonoyl-CoA (R01175, EC 1.3.8.1). Catalysed by butyryl-CoA dehydrogenase: T479_02655.
  Crotonoyl-CoA <=> (S)-3-Hydroxybutanoyl-CoA. (S)-3-Hydroxybutanoyl-CoA <=> Crotonoyl-CoA + H2O (R03026, EC 4.2.1.150). Catalysed by short-chain-enoyl-CoA hydratase: T479_02245.
  (S)-3-Hydroxybutanoyl-CoA <=> Acetoacetyl-CoA. (S)-3-Hydroxybutanoyl-CoA + NAD+ <=> Acetoacetyl-CoA + NADH + H+ (R01975, EC 1.1.1.35). Catalysed by 3-hydroxyacyl-CoA dehydrogenase: T479_18950; 3-hydroxyacyl-CoA dehydrogenase: T479_18845.
  (S)-3-Hydroxybutanoyl-CoA <=> Acetoacetyl-CoA. (S)-3-Hydroxybutanoyl-CoA + NADP+ <=> Acetoacetyl-CoA + NADPH + H+ (R01976, EC 1.1.1.157). Catalysed by 3-hydroxybutyryl-CoA dehydrogenase: T479_02645, T479_05830.
  (R)-3-Hydroxybutanoyl-CoA <=> Crotonoyl-CoA. (R)-3-Hydroxybutanoyl-CoA <=> Crotonoyl-CoA + H2O (R03027, EC 4.2.1.55). Catalysed by 3-hydroxybutyryl-CoA dehydratase: T479_17505.
  Succinyl-CoA <=> Succinate. Succinyl-CoA + Acetate <=> Acetyl-CoA + Succinate (R10343, EC 2.8.3.18). Catalysed by succinyl-CoA:acetate CoA-transferase: T479_01920, T479_21535.
  meso-2,3-Butanediol <=> (S)-Acetoin. meso-2,3-Butanediol + NAD+ <=> (S)-Acetoin + NADH + H+ (R10504, EC 1.1.1.-). Catalysed by (R,R)-butanediol dehydrogenase / meso-butanediol dehydrogenase / diacetyl reductase: T479_10295, T479_15000.

Compounds on the reference map, across all species
Pyruvate; Acetyl-CoA; L-Glutamate; 2-Oxoglutarate; Succinate; Succinyl-CoA; Fumarate; Methanol; Butanoyl-CoA; Acetoacetate; Acetone; Succinate semialdehyde; Butanoic acid; Acetoacetyl-CoA; 4-Aminobutanoate; (S)-3-Hydroxy-3-methylglutaryl-CoA; (R)-Malate; Diacetyl; (R)-Acetoin; Crotonoyl-CoA; 4-Hydroxybutanoic acid; (R)-3-Hydroxybutanoate; (S)-3-Hydroxybutanoyl-CoA; Maleic acid; Butanal; (S)-Acetoin; Propan-2-ol; Vinylacetyl-CoA; Glutaconyl-1-CoA; Butanoylphosphate; 2-Hydroxyglutarate; (R,R)-Butane-2,3-diol; (S,S)-Butane-2,3-diol; 2-Hydroxyglutaryl-CoA; (R)-3-Hydroxybutanoyl-CoA; (R)-3-((R)-3-Hydroxybutanoyloxy)butanoate; (S)-2-Acetolactate; 1-Butanol; Poly-beta-hydroxybutyrate; 3-Butynoate; 3-Butyn-1-al; 3-Butyn-1-ol; 4-Hydroxybutyryl-CoA; Methyl acetate; meso-2,3-Butanediol; Propane; Butane

Related pathways
  Glycolysis / Gluconeogenesis; Citrate cycle (TCA cycle); Alanine, aspartate and glutamate metabolism; Arginine and proline metabolism; Pyruvate metabolism; Vitamin B6 metabolism
